Organism: Micromonas commoda
Source: MapMan bin assignment (PLAZA 5.0)

Photophosphorylation (112):
MCO02G202 MCO14G374 MCO01G670 MCO12G244 MCO01G573 MCO10G318 MCO06G295 MCO16G064 MCO11G480 MCO10G216 MCO05G318 MCO01G129 MCO07G595 MCO14G322 MCO02G403 MCO15G478 MCO08G291 MCO10G215 MCO04G044 MCO10G295 MCO09G679 MCO16G084 MCO11G380 MCO16G088 MCO05G498
MCO09G323 MCO01G764 MCO02G084 MCO08G333 MCO02G133 MCO13G148 MCO15G475 MCO07G694 MCO04G038 MCO16G496 MCO09G217 MCO08G306 MCO07G188 MCO05G699 MCO16G577 MCO03G590 MCO02G267 MCO12G115 MCO15G508 MCO07G312 MCO11G249 MCO16G336 MCO07G575 MCO08G134 MCO13G425
MCO14G251 MCO04G322 MCO01G691 MCO08G214 MCO03G099 MCO01G115 MCO16G238 MCO14G495 MCO01G722 MCO09G058 MCO07G173 MCO04G068 MCO12G079 MCO13G194 MCO16G182 MCO13G101 MCO15G412 MCO06G171 MCO11G018 MCO01G478 MCO14G469 MCO03G081 MCO01G581 MCO16G227 MCO01G567
MCO02G052 MCO11G735 MCO13G042 MCO05G106 MCO11G452 MCO09G630 MCO01G214 MCO13G106 MCO04G097 MCO11G828 MCO07G351 MCO03G122 MCO16G378 MCO16G195 MCO16G319 MCO14G230 MCO04G060 MCO05G561 MCO13G344 MCO11G312 MCO07G665 MCO07G428 MCO05G414 MCO09G747 MCO01G659
MCO12G238 MCO01G434 MCO05G343 MCO13G605 MCO03G201 MCO12G235 MCO12G360 MCO02G152 MCO01G215 MCO11G579 MCO16G101 MCO11G384

Calvin cycle (23):
MCO01G536, MCO12G298, MCO07G508, MCO13G382, MCO16G043, MCO14G400, MCO15G625, MCO15G366, MCO16G291, MCO09G833, MCO01G793, MCO04G553, MCO12G473, MCO11G249, MCO11G384, MCO14G271, MCO01G036, MCO09G858, MCO09G375, MCO09G573, MCO15G571, MCO09G233, MCO12G054

Photorespiration (12):
MCO02G475 MCO04G424 MCO05G063 MCO06G156 MCO07G022 MCO09G391 MCO11G539 MCO12G334 MCO13G459 MCO13G610 MCO15G045 MCO15G616

CAM/C4 (2):
MCO11G460, MCO09G650

Carbon dioxide-bicarbonate interconversion (1):
MCO11G919

MapMan bin: Photosynthesis
Identifier: 1
Child terms with annotated genes: Photosynthesis > photophosphorylation (112); Photosynthesis > calvin cycle (23); Photosynthesis > photorespiration (12); Photosynthesis > CAM/C4 photosynthesis (2); Photosynthesis > carbon dioxide-bicarbonate interconversion (1)
